Heparan sulfate biosynthesis in Stylophora pistillata

Class: Glycan metabolism. Proteins placed by automatic annotation (unreviewed entries).

Member: protein xylosyltransferase (EC 2.4.2.26). Genes: XYLT1 (AWC38_SpisGene9853, A0A2B4SAQ5)
  L-seryl-[protein] + UDP-alpha-D-xylose = 3-O-(beta-D-xylosyl)-L-seryl-[protein] + UDP + H(+) [RHEA:50192]
Other members. Genes: sfl (AWC38_SpisGene20877, A0A2B4RDQ9), NDST4 (AWC38_SpisGene20876, A0A2B4REY3)
